# Pyruvate metabolism - Pseudonocardia dioxanivorans
KEGG pathway pdx00620
Organism: Pseudonocardia dioxanivorans (Prokaryotes > Bacteria > Actinomycetota > Pseudonocardia)
Projected from a reference pathway through KEGG orthologs, so not all of it need apply to this organism.
Class: Metabolism > Carbohydrate metabolism

Pyruvate oxidation, pyruvate => acetyl-CoA (module M00307, complete in this genome):
1) Pyruvate + Thiamin diphosphate => 2-(alpha-Hydroxyethyl)thiamine diphosphate. Pyruvate + Thiamin diphosphate <=> 2-(alpha-Hydroxyethyl)thiamine diphosphate + CO2 (R00014, EC 1.2.4.1). Catalysed by pyruvate dehydrogenase E1 component: Psed_2141, Psed_3930.
2) 2-(alpha-Hydroxyethyl)thiamine diphosphate + Enzyme N6-(lipoyl)lysine <=> [Dihydrolipoyllysine-residue acetyltransferase] S-acetyldihydrolipoyllysine + Thiamin diphosphate (R03270, EC 1.2.4.1). Catalysed by pyruvate dehydrogenase E1 component: Psed_2141, Psed_3930.
3) [Dihydrolipoyllysine-residue acetyltransferase] S-acetyldihydrolipoyllysine <=> Acetyl-CoA + Enzyme N6-(dihydrolipoyl)lysine. Acetyl-CoA + Enzyme N6-(dihydrolipoyl)lysine <=> CoA + [Dihydrolipoyllysine-residue acetyltransferase] S-acetyldihydrolipoyllysine (R02569, EC 2.3.1.12). Catalysed by pyruvate dehydrogenase E2 component (dihydrolipoyllysine-residue acetyltransferase): Psed_3712, Psed_4566.
  Alternative to steps 1-3: Pyruvate => Acetyl-CoA. Pyruvate + CoA + NAD+ <=> Acetyl-CoA + CO2 + NADH + H+ (R00209, EC 1.2.1.104). Catalysed by pyruvate dehydrogenase E1 component: Psed_2141, Psed_3930; dihydrolipoyl dehydrogenase: Psed_3308, Psed_4565; pyruvate dehydrogenase E2 component (dihydrolipoyllysine-residue acetyltransferase): Psed_3712, Psed_4566. Alternatively: 2 Reduced ferredoxin + Acetyl-CoA + CO2 + 2 H+ <=> 2 Oxidized ferredoxin + Pyruvate + CoA (R01196, EC 1.2.7.11). Catalysed by 2-oxoglutarate/2-oxoacid ferredoxin oxidoreductase subunit alpha: Psed_5549; 2-oxoglutarate/2-oxoacid ferredoxin oxidoreductase subunit beta: Psed_5550.
4) Enzyme N6-(dihydrolipoyl)lysine <=> Enzyme N6-(lipoyl)lysine. Enzyme N6-(dihydrolipoyl)lysine + NAD+ <=> Enzyme N6-(lipoyl)lysine + NADH + H+ (R07618, EC 1.8.1.4). Catalysed by dihydrolipoyl dehydrogenase: Psed_3308, Psed_4565.

CAM (Crassulacean acid metabolism), dark (module M00168, complete in this genome):
1) Phosphoenolpyruvate + CO2 => Oxaloacetate. Orthophosphate + Oxaloacetate <=> H2O + Phosphoenolpyruvate + CO2 (R00345, EC 4.1.1.31). Catalysed by phosphoenolpyruvate carboxylase: Psed_6164.
2) Oxaloacetate <=> (S)-Malate. (S)-Malate + NAD+ <=> Oxaloacetate + NADH + H+ (R00342, EC 1.1.1.37). Catalysed by malate dehydrogenase: Psed_2085, Psed_2875.

Further reactions:
  Pyruvate <=> Phosphoenolpyruvate. ATP + Pyruvate + Orthophosphate <=> AMP + Phosphoenolpyruvate + Diphosphate (R00206, EC 2.7.9.1). Catalysed by pyruvate, orthophosphate dikinase: Psed_1552, Psed_2094, Psed_4581.
  Acetyl phosphate <=> Acetate. ATP + Acetate <=> ADP + Acetyl phosphate (R00315, EC 2.7.2.1). Catalysed by acetate kinase: Psed_4838.
  Pyruvate <=> Phosphoenolpyruvate. ATP + Pyruvate + H2O <=> AMP + Phosphoenolpyruvate + Orthophosphate (R00199, EC 2.7.9.2). Catalysed by pyruvate, water dikinase: Psed_2514, Psed_2515.
  Phosphoenolpyruvate => Pyruvate. ATP + Pyruvate <=> ADP + Phosphoenolpyruvate (R00200, EC 2.7.1.40). Catalysed by pyruvate kinase: Psed_2869.
  Acetyl phosphate => Acetate. Acetyl phosphate + H2O <=> Acetate + Orthophosphate (R00317, EC 3.6.1.7). Catalysed by acylphosphatase: Psed_4758.
  Acetate <=> Acetyl-CoA. ATP + Acetate + CoA <=> ADP + Acetyl-CoA + Orthophosphate (R00229, EC 6.2.1.13). Catalysed by acetate---CoA ligase (ADP-forming): Psed_5065, Psed_2236.
  Acetate <=> Acetyl adenylate. ATP + Acetate <=> Diphosphate + Acetyl adenylate (R00316, EC 6.2.1.1). Catalysed by acetyl-CoA synthetase: Psed_2717, Psed_0407, Psed_4795.
  Acetyl adenylate <=> Acetyl-CoA. Acetyl adenylate + CoA <=> AMP + Acetyl-CoA (R00236, EC 6.2.1.1). Catalysed by acetyl-CoA synthetase: Psed_2717, Psed_0407, Psed_4795.
  Acetyl-CoA => Acetoacetyl-CoA. 2 Acetyl-CoA <=> CoA + Acetoacetyl-CoA (R00238, EC 2.3.1.9). Catalysed by acetyl-CoA C-acetyltransferase: Psed_1715, Psed_6174, Psed_0648, Psed_6148, Psed_0932, Psed_3737, Psed_6777, Psed_0260, Psed_5916.
  Acetyl-CoA => (S)-Malate. (S)-Malate + CoA <=> Acetyl-CoA + H2O + Glyoxylate (R00472, EC 2.3.3.9). Catalysed by malate synthase: Psed_4782.
  (S)-Malate <=> Pyruvate. (S)-Malate + NAD+ <=> Pyruvate + CO2 + NADH + H+ (R00214, EC 1.1.1.38). Catalysed by malate dehydrogenase (oxaloacetate-decarboxylating): Psed_3601, Psed_5135.
  Pyruvate => Oxaloacetate. ATP + Pyruvate + HCO3- <=> ADP + Orthophosphate + Oxaloacetate (R00344, EC 6.4.1.1). Catalysed by pyruvate carboxylase: Psed_4769.
  Pyruvate => Acetate. Pyruvate + Ubiquinone + H2O <=> Acetate + Ubiquinol + CO2 (R03145, EC 1.2.5.1). Catalysed by pyruvate dehydrogenase (quinone): Psed_3473, Psed_2427, Psed_6027.
  Acetyl-CoA => Malonyl-CoA. ATP + Acetyl-CoA + HCO3- <=> ADP + Orthophosphate + Malonyl-CoA (R00742, EC 6.4.1.2). Catalysed by acetyl-CoA carboxylase, biotin carboxylase subunit: Psed_1546, Psed_3032; acetyl-CoA carboxylase biotin carboxyl carrier protein: Psed_1545, Psed_3033, Psed_0502; acetyl-CoA/propionyl-CoA/long-chain acyl-CoA carboxylase, biotin carboxylase, biotin carboxyl carrier protein: Psed_5269, Psed_5275; acetyl-CoA/propionyl-CoA carboxylase carboxyl transferase subunit: Psed_0517.
  Acetyl-CoA => alpha-Isopropylmalate. alpha-Isopropylmalate + CoA <=> Acetyl-CoA + 3-Methyl-2-oxobutanoic acid + H2O (R01213, EC 2.3.3.13). Catalysed by 2-isopropylmalate synthase: Psed_0359.
  (R)-Lactate => Pyruvate. (R)-Lactate + Acceptor <=> Pyruvate + Reduced acceptor (R00297, EC 1.1.99.6). Catalysed by D-lactate dehydrogenase: Psed_4952.
  Phosphoenolpyruvate => Pyruvate. Nucleoside triphosphate + Pyruvate <=> NDP + Phosphoenolpyruvate (R02320, EC 2.7.1.40). Catalysed by pyruvate kinase: Psed_2869.
  Oxaloacetate <=> Phosphoenolpyruvate. GTP + Oxaloacetate <=> GDP + Phosphoenolpyruvate + CO2 (R00431, EC 4.1.1.32). Catalysed by phosphoenolpyruvate carboxykinase (GTP): Psed_6619.
  Oxaloacetate <=> Phosphoenolpyruvate. ITP + Oxaloacetate <=> IDP + Phosphoenolpyruvate + CO2 (R00726, EC 4.1.1.32). Catalysed by phosphoenolpyruvate carboxykinase (GTP): Psed_6619.
  Oxaloacetate => Pyruvate. Oxaloacetate + 2 Sodium cation <=> Pyruvate + CO2 + 2 Sodium cation (R12212, EC 7.2.4.2). Catalysed by oxaloacetate decarboxylase (Na+ extruding) subunit alpha: Psed_3034, Psed_1547.
  (S)-Malate <=> Fumarate. (S)-Malate <=> Fumarate + H2O (R01082, EC 4.2.1.2). Catalysed by fumarate hydratase, class I: Psed_3979; fumarate hydratase, class II: Psed_0958.
  (S)-Lactate => Pyruvate. (S)-Lactate + 2 Ferricytochrome c <=> Pyruvate + 2 Ferrocytochrome c + 2 H+ (R00196, EC 1.1.2.3). Catalysed by L-lactate dehydrogenase (cytochrome): Psed_2598, Psed_5175.
  (S)-Lactate <=> (R)-Lactate (R01450, EC 5.1.2.1). Catalysed by lactate racemase: Psed_1167.
  Acetaldehyde <=> Acetyl-CoA. Acetaldehyde + CoA + NAD+ <=> Acetyl-CoA + NADH + H+ (R00228, EC 1.2.1.10). Catalysed by acetaldehyde dehydrogenase (acetylating): Psed_2088; acetaldehyde dehydrogenase: Psed_4178.
  Acetaldehyde <=> Acetate. Acetaldehyde + NAD+ + H2O <=> Acetate + NADH + H+ (R00710, EC 1.2.1.3). Catalysed by aldehyde dehydrogenase (NAD+): Psed_1800, Psed_1899, Psed_2161.
  Ethanol <=> Acetaldehyde. Ethanol + NAD+ <=> Acetaldehyde + NADH + H+ (R00754, EC 1.1.1.1). Catalysed by alcohol dehydrogenase: Psed_5866; alcohol dehydrogenase, propanol-preferring: Psed_4985.
  (R)-S-Lactoylglutathione => (R)-Lactate. (R)-S-Lactoylglutathione + H2O <=> Glutathione + (R)-Lactate (R01736, EC 3.1.2.6). Catalysed by hydroxyacylglutathione hydrolase: Psed_3576, Psed_0338, Psed_4353, Psed_6855.
  (R)-S-Lactoylglutathione <=> Methylglyoxal. (R)-S-Lactoylglutathione <=> Glutathione + Methylglyoxal (R02530, EC 4.4.1.5). Catalysed by lactoylglutathione lyase: Psed_0988, Psed_2591, Psed_3586.
  Ethanol <=> Acetaldehyde. Ethanol + 2 Ferricytochrome c <=> 2 Ferrocytochrome c + Acetaldehyde + 2 H+ (R05198, EC 1.1.2.8). Catalysed by alcohol dehydrogenase (cytochrome c): Psed_0735.

Compounds on the reference map, across all species:
Pyruvate; Acetyl-CoA; Acetate; Oxaloacetate; Succinate; Formate; Thiamin diphosphate; Phosphoenolpyruvate; Malonyl-CoA; Acetaldehyde; Fumarate; (S)-Malate; (S)-Lactate; Acetyl phosphate; (R)-Lactate; Acetoacetyl-CoA; (S)-Lactaldehyde; Ethanol; Methylglyoxal; (R)-Lactaldehyde; (R)-2-Hydroxybutane-1,2,4-tricarboxylate; (R)-2-Ethylmalate; alpha-Isopropylmalate; Acetylenedicarboxylate; (R)-S-Lactoylglutathione; 2-Hydroxyethylenedicarboxylate; 2-(alpha-Hydroxyethyl)thiamine diphosphate; Acetyl adenylate; 2-Propylmalate; Enzyme N6-(lipoyl)lysine; Enzyme N6-(dihydrolipoyl)lysine; [Dihydrolipoyllysine-residue acetyltransferase] S-acetyldihydrolipoyllysine

Modules complete in this genome:
  CAM (Crassulacean acid metabolism), dark (M00168)
  Pyruvate oxidation, pyruvate => acetyl-CoA (M00307)

Related pathways:
  Glycolysis / Gluconeogenesis; Citrate cycle (TCA cycle); Fatty acid biosynthesis; Alanine, aspartate and glutamate metabolism; Glycine, serine and threonine metabolism; Valine, leucine and isoleucine biosynthesis; Lysine biosynthesis; Glyoxylate and dicarboxylate metabolism; Propanoate metabolism; Butanoate metabolism; Nicotinate and nicotinamide metabolism; Biosynthesis of enediyne antibiotics
